MapMan bin: RNA processing > organelle machinery > plastidial mRNA stabilisation > ribonucleoprotein (CP33a)
Species: Lactuca sativa
Database: MapMan bin assignment (PLAZA 5.0)
Identifier: 16.11.2.3
Parent bin: RNA processing > organelle machinery > plastidial mRNA stabilisation

Genes assigned to this bin (1):
- Lsat_1_v5_gn_6_34901
